Organism: Brevibacillus antibioticus. Proteins placed by automatic annotation (unreviewed entries).

Sub-pathway: L-threonine from L-aspartate
Step 1 of 5: aspartate kinase (EC 2.7.2.4). Genes: dapG (E8L90_05870, A0A4U2Y3H5), E8L90_14465 (A0A4U2YB08), E8L90_28590 (A0A4V6X5Y6)
  L-aspartate + ATP = 4-phospho-L-aspartate + ADP [RHEA:23776]
Step 2 of 5: aspartate-semialdehyde dehydrogenase (EC 1.2.1.11). Genes: asd (E8L90_05865, A0A4U2Y3N4)
  L-aspartate 4-semialdehyde + phosphate + NADP(+) = 4-phospho-L-aspartate + NADPH + H(+) [RHEA:24284]
Step 3 of 5: homoserine dehydrogenase (EC 1.1.1.3). Genes: E8L90_07980 (A0A4U2Y4I5), E8L90_04500 (A0A4U2Y6E3), E8L90_13610 (A0A4U2Y752)
  L-homoserine + NADP(+) = L-aspartate 4-semialdehyde + NADPH + H(+) [RHEA:15761]
Step 4 of 5: homoserine kinase (EC 2.7.1.39). Genes: thrB (E8L90_13600, A0A4U2Y727)
  L-homoserine + ATP = O-phospho-L-homoserine + ADP + H(+) [RHEA:13985]
Step 5 of 5: threonine synthase (EC 4.2.3.1). Genes: E8L90_13605 (A0A4U2Y784)
  O-phospho-L-homoserine + H2O = L-threonine + phosphate [RHEA:10840]

Not placed at a step:
Other members. Genes: E8L90_06115 (A0A4U2Y4N0)

Pathway: L-threonine biosynthesis (amino-acid biosynthesis) in Brevibacillus antibioticus.
